ecHepG2 (ecModels, ecHepG2): Thiamine metabolism
Organism: Homo sapiens
4 reactions and 3 genes.

reaction | equation | compartment | EC | gene rule | PMID
HMR_4204No1: (No1) | ATP [cytosol] + thiamin [cytosol] + 0.0040258 prot_Q9H3S4 [extracellular] → AMP [cytosol] + thiamin-PP [cytosol] | several | - | TPK1 | -
HMR_4206No1: (No1) | ATP [cytosol] + thiamin-PP [cytosol] + 0.0040258 prot_Q9H3S4 [extracellular] → ADP [cytosol] + thiamin-PPP [cytosol] | several | - | TPK1 | -
HMR_4207No1: (No1) | H2O [cytosol] + thiamin-PPP [cytosol] + 1.1574e-06 prot_Q9BU02 [extracellular] → Pi [cytosol] + thiamin-PP [cytosol] | several | - | THTPA | -
HMR_4208No1: (No1) | H2O [cytosol] + thiamin-PP [cytosol] + 0.0323 prot_Q9BSD7 [extracellular] → Pi [cytosol] + thiamin-P [cytosol] | several | - | NTPCR | -